Nitrotoluene degradation - Stygiolobus caldivivus
KEGG pathway csty00633
Organism: Stygiolobus caldivivus (Prokaryotes > Archaea > Thermoproteota > Stygiolobus)
Derived from the reference map by orthology, which does not show that the pathway is active here.
Class: Metabolism > Xenobiotics biodegradation and metabolism

Reactions:
  2,4-Diamino-6-nitrotoluene <=> 2,4-Diamino-6-hydroxylaminotoluene (R08034, EC 1.12.99.6, 1.2.7.1). Catalysed by pyruvate ferredoxin oxidoreductase alpha subunit: KN1_02150, KN1_28680; pyruvate ferredoxin oxidoreductase beta subunit: KN1_02140, KN1_28690; pyruvate ferredoxin oxidoreductase delta subunit: KN1_02160, KN1_28670; pyruvate ferredoxin oxidoreductase gamma subunit: KN1_02170, KN1_28660; hydrogenase large subunit: KN1_01170, KN1_01270; hydrogenase small subunit: KN1_01160; uptake hydrogenase small subunit: KN1_01050; uptake hydrogenase large subunit: KN1_01040.

Compounds on the reference map, across all species:
4-Cresol; (S)-Methylmalonate semialdehyde; 2,4-Dinitrotoluene; 2,4-Diaminotoluene; Trinitrotoluene; 4-Hydroxylamino-2,6-dinitrotoluene; 2-Hydroxylamino-4,6-dinitrotoluene; 4-Amino-2,6-dinitrotoluene; 2-Amino-4,6-dinitrotoluene; 2,4-Diamino-6-nitrotoluene; 2,6-Diamino-4-nitrotoluene; 2-Amino-4-nitrotoluene; 2,4-Diamino-6-hydroxylaminotoluene; 2,4,6-Triaminotoluene; 2,4,6-Trihydroxytoluene; 2,4-Dihydroxylamino-6-nitrotoluene; 4-Amino-2-hydroxylamino-6-nitrotoluene; 4,4',6,6'-Tetranitro-2,2'-azoxytoluene; 2,4',6,6'-Tetranitro-2',4-azoxytoluene; 2,2',6,6'-Tetranitro-4,4'-azoxytoluene; 2-Amino-5-hydroxyl-4-hydroxylamino-6-nitrotoluene; 4-Acetamido-2-amino-6-nitrotoluene; 4-Methyl-5-nitrocatechol; 2-Hydroxy-5-methylquinone; 2,4,5-Trihydroxytoluene; cis,cis-2,4-Dihydroxy-5-methyl-6-oxo-2,4-hexadienoate; 4-Amino-2-nitrotoluene

Related pathways:
  Valine, leucine and isoleucine degradation; Toluene degradation
